Organism: Oryza sativa Japonica Group
Source: PlantRegMap (part 8 of 9)

Genes with the motif in their promoter, continued:
LOC_Os09g35740 LOC_Os09g35770 LOC_Os09g35800 LOC_Os09g35850 LOC_Os09g35870 LOC_Os09g35900 LOC_Os09g35920 LOC_Os09g35960 LOC_Os09g35970 LOC_Os09g36000 LOC_Os09g36010 LOC_Os09g36030 LOC_Os09g36050 LOC_Os09g36100 LOC_Os09g36120 LOC_Os09g36180 LOC_Os09g36190 LOC_Os09g36200 LOC_Os09g36230 LOC_Os09g36240 LOC_Os09g36250 LOC_Os09g36290 LOC_Os09g36310 LOC_Os09g36370 LOC_Os09g36420
LOC_Os09g36440 LOC_Os09g36460 LOC_Os09g36490 LOC_Os09g36500 LOC_Os09g36510 LOC_Os09g36530 LOC_Os09g36540 LOC_Os09g36580 LOC_Os09g36619 LOC_Os09g36640 LOC_Os09g36650 LOC_Os09g36690 LOC_Os09g36735 LOC_Os09g36740 LOC_Os09g36760 LOC_Os09g36770 LOC_Os09g36800 LOC_Os09g36810 LOC_Os09g36820 LOC_Os09g36830 LOC_Os09g36840 LOC_Os09g36870 LOC_Os09g36890 LOC_Os09g36900 LOC_Os09g36930
LOC_Os09g36950 LOC_Os09g36960 LOC_Os09g36982 LOC_Os09g36990 LOC_Os09g37006 LOC_Os09g37050 LOC_Os09g37080 LOC_Os09g37150 LOC_Os09g37230 LOC_Os09g37290 LOC_Os09g37300 LOC_Os09g37320 LOC_Os09g37344 LOC_Os09g37360 LOC_Os09g37446 LOC_Os09g37452 LOC_Os09g37510 LOC_Os09g37520 LOC_Os09g37540 LOC_Os09g37570 LOC_Os09g37580 LOC_Os09g37680 LOC_Os09g37760 LOC_Os09g37770 LOC_Os09g37830
LOC_Os09g37860 LOC_Os09g37870 LOC_Os09g37890 LOC_Os09g37920 LOC_Os09g37930 LOC_Os09g37940 LOC_Os09g37990 LOC_Os09g38020 LOC_Os09g38030 LOC_Os09g38060 LOC_Os09g38104 LOC_Os09g38300 LOC_Os09g38310 LOC_Os09g38350 LOC_Os09g38370 LOC_Os09g38400 LOC_Os09g38500 LOC_Os09g38510 LOC_Os09g38530 LOC_Os09g38540 LOC_Os09g38590 LOC_Os09g38600 LOC_Os09g38680 LOC_Os09g38720 LOC_Os09g38730
LOC_Os09g38750 LOC_Os09g38755 LOC_Os09g38759 LOC_Os09g38777 LOC_Os09g38800 LOC_Os09g38830 LOC_Os09g38834 LOC_Os09g38850 LOC_Os09g38890 LOC_Os09g39034 LOC_Os09g39100 LOC_Os09g39120 LOC_Os09g39130 LOC_Os09g39220 LOC_Os09g39260 LOC_Os09g39330 LOC_Os09g39360 LOC_Os09g39380 LOC_Os09g39390 LOC_Os09g39474 LOC_Os09g39500 LOC_Os09g39540 LOC_Os09g39590 LOC_Os09g39594 LOC_Os09g39630
LOC_Os09g39660 LOC_Os09g39700 LOC_Os09g39754 LOC_Os09g39790 LOC_Os09g39850 LOC_Os09g39930 LOC_Os09g39950 LOC_Os09g39960 LOC_Os09g39970 LOC_Os10g01060 LOC_Os10g01250 LOC_Os10g01300 LOC_Os10g01310 LOC_Os10g01350 LOC_Os10g01410 LOC_Os10g01430 LOC_Os10g01450 LOC_Os10g01460 LOC_Os10g01520 LOC_Os10g01540 LOC_Os10g01580 LOC_Os10g01670 LOC_Os10g01710 LOC_Os10g01800 LOC_Os10g01810
LOC_Os10g01820 LOC_Os10g01840 LOC_Os10g01844 LOC_Os10g01860 LOC_Os10g01880 LOC_Os10g01940 LOC_Os10g01960 LOC_Os10g02020 LOC_Os10g02050 LOC_Os10g02140 LOC_Os10g02180 LOC_Os10g02190 LOC_Os10g02250 LOC_Os10g02340 LOC_Os10g02350 LOC_Os10g02400 LOC_Os10g02440 LOC_Os10g02470 LOC_Os10g02509 LOC_Os10g02610 LOC_Os10g02650 LOC_Os10g02670 LOC_Os10g02680 LOC_Os10g02690 LOC_Os10g02700
LOC_Os10g02780 LOC_Os10g02830 LOC_Os10g02920 LOC_Os10g02950 LOC_Os10g02980 LOC_Os10g03120 LOC_Os10g03190 LOC_Os10g03270 LOC_Os10g03280 LOC_Os10g03300 LOC_Os10g03310 LOC_Os10g03360 LOC_Os10g03430 LOC_Os10g03510 LOC_Os10g03530 LOC_Os10g03540 LOC_Os10g03550 LOC_Os10g03560 LOC_Os10g03610 LOC_Os10g03630 LOC_Os10g03720 LOC_Os10g03780 LOC_Os10g03800 LOC_Os10g03840 LOC_Os10g03920
LOC_Os10g03960 LOC_Os10g04010 LOC_Os10g04050 LOC_Os10g04074 LOC_Os10g04220 LOC_Os10g04342 LOC_Os10g04610 LOC_Os10g04660 LOC_Os10g04720 LOC_Os10g04750 LOC_Os10g04770 LOC_Os10g04780 LOC_Os10g04850 LOC_Os10g04950 LOC_Os10g05010 LOC_Os10g05050 LOC_Os10g05120 LOC_Os10g05200 LOC_Os10g05210 LOC_Os10g05220 LOC_Os10g05240 LOC_Os10g05250 LOC_Os10g05360 LOC_Os10g05430 LOC_Os10g05450
LOC_Os10g05500 LOC_Os10g05510 LOC_Os10g05520 LOC_Os10g05530 LOC_Os10g05540 LOC_Os10g05550 LOC_Os10g05590 LOC_Os10g05710 LOC_Os10g05800 LOC_Os10g05840 LOC_Os10g05880 LOC_Os10g05940 LOC_Os10g06030 LOC_Os10g06230 LOC_Os10g06310 LOC_Os10g06330 LOC_Os10g06510 LOC_Os10g06540 LOC_Os10g06560 LOC_Os10g06580 LOC_Os10g06600 LOC_Os10g06650 LOC_Os10g06670 LOC_Os10g06690 LOC_Os10g06700
LOC_Os10g06710 LOC_Os10g06730 LOC_Os10g06740 LOC_Os10g06760 LOC_Os10g06810 LOC_Os10g06910 LOC_Os10g06930 LOC_Os10g06950 LOC_Os10g07114 LOC_Os10g07120 LOC_Os10g07130 LOC_Os10g07280 LOC_Os10g07310 LOC_Os10g07380 LOC_Os10g07420 LOC_Os10g07430 LOC_Os10g07440 LOC_Os10g07460 LOC_Os10g07470 LOC_Os10g07544 LOC_Os10g07546 LOC_Os10g07554 LOC_Os10g07966 LOC_Os10g08002 LOC_Os10g08080
LOC_Os10g08110 LOC_Os10g08120 LOC_Os10g08240 LOC_Os10g08260 LOC_Os10g08400 LOC_Os10g08440 LOC_Os10g08490 LOC_Os10g08500 LOC_Os10g08570 LOC_Os10g08580 LOC_Os10g08590 LOC_Os10g08620 LOC_Os10g08670 LOC_Os10g08740 LOC_Os10g08750 LOC_Os10g08790 LOC_Os10g08850 LOC_Os10g08879 LOC_Os10g08940 LOC_Os10g08950 LOC_Os10g08960 LOC_Os10g08980 LOC_Os10g09020 LOC_Os10g09090 LOC_Os10g09130
LOC_Os10g09150 LOC_Os10g09190 LOC_Os10g09200 LOC_Os10g09240 LOC_Os10g09310 LOC_Os10g09410 LOC_Os10g09430 LOC_Os10g09590 LOC_Os10g09684 LOC_Os10g09710 LOC_Os10g09750 LOC_Os10g09790 LOC_Os10g09820 LOC_Os10g09880 LOC_Os10g09900 LOC_Os10g09910 LOC_Os10g09950 LOC_Os10g09990 LOC_Os10g10020 LOC_Os10g10080 LOC_Os10g10110 LOC_Os10g10140 LOC_Os10g10175 LOC_Os10g10214 LOC_Os10g10230
LOC_Os10g10260 LOC_Os10g10270 LOC_Os10g10310 LOC_Os10g10410 LOC_Os10g10450 LOC_Os10g10550 LOC_Os10g10630 LOC_Os10g10650 LOC_Os10g10664 LOC_Os10g10680 LOC_Os10g10724 LOC_Os10g10840 LOC_Os10g10890 LOC_Os10g10929 LOC_Os10g10960 LOC_Os10g10980 LOC_Os10g11150 LOC_Os10g11160 LOC_Os10g11170 LOC_Os10g11180 LOC_Os10g11260 LOC_Os10g11270 LOC_Os10g11320 LOC_Os10g11340 LOC_Os10g11384
LOC_Os10g11400 LOC_Os10g11430 LOC_Os10g11500 LOC_Os10g11520 LOC_Os10g11550 LOC_Os10g11570 LOC_Os10g11630 LOC_Os10g11672 LOC_Os10g11710 LOC_Os10g11730 LOC_Os10g11810 LOC_Os10g11820 LOC_Os10g11930 LOC_Os10g11954 LOC_Os10g12090 LOC_Os10g12120 LOC_Os10g12160 LOC_Os10g12220 LOC_Os10g12240 LOC_Os10g12280 LOC_Os10g12320 LOC_Os10g12330 LOC_Os10g12380 LOC_Os10g12548 LOC_Os10g12610
LOC_Os10g12640 LOC_Os10g12650 LOC_Os10g12720 LOC_Os10g12740 LOC_Os10g12790 LOC_Os10g12804 LOC_Os10g12812 LOC_Os10g13360 LOC_Os10g13390 LOC_Os10g13590 LOC_Os10g13610 LOC_Os10g13650 LOC_Os10g13760 LOC_Os10g13800 LOC_Os10g13870 LOC_Os10g13900 LOC_Os10g13990 LOC_Os10g14180 LOC_Os10g14230 LOC_Os10g14270 LOC_Os10g15000 LOC_Os10g15020 LOC_Os10g15050 LOC_Os10g15060 LOC_Os10g15120
LOC_Os10g15140 LOC_Os10g15164 LOC_Os10g15230 LOC_Os10g15240 LOC_Os10g15340 LOC_Os10g15360 LOC_Os10g15390 LOC_Os10g16390 LOC_Os10g16430 LOC_Os10g16450 LOC_Os10g16510 LOC_Os10g16740 LOC_Os10g16890 LOC_Os10g16930 LOC_Os10g17000 LOC_Os10g17110 LOC_Os10g17180 LOC_Os10g17230 LOC_Os10g17454 LOC_Os10g17470 LOC_Os10g17489 LOC_Os10g17520 LOC_Os10g17570 LOC_Os10g17810 LOC_Os10g17870
LOC_Os10g17880 LOC_Os10g17930 LOC_Os10g17940 LOC_Os10g17980 LOC_Os10g18090 LOC_Os10g18170 LOC_Os10g18180 LOC_Os10g18220 LOC_Os10g18364 LOC_Os10g18400 LOC_Os10g18500 LOC_Os10g18510 LOC_Os10g18520 LOC_Os10g18550 LOC_Os10g18630 LOC_Os10g18660 LOC_Os10g18670 LOC_Os10g18700 LOC_Os10g18840 LOC_Os10g18910 LOC_Os10g19010 LOC_Os10g19080 LOC_Os10g19120 LOC_Os10g19150 LOC_Os10g19210
LOC_Os10g19240 LOC_Os10g19880 LOC_Os10g20060 LOC_Os10g20200 LOC_Os10g20210 LOC_Os10g20220 LOC_Os10g20230 LOC_Os10g20300 LOC_Os10g20320 LOC_Os10g20390 LOC_Os10g20410 LOC_Os10g20420 LOC_Os10g20430 LOC_Os10g20480 LOC_Os10g20500 LOC_Os10g20530 LOC_Os10g20630 LOC_Os10g20670 LOC_Os10g20700 LOC_Os10g20900 LOC_Os10g21020 LOC_Os10g21070 LOC_Os10g21160 LOC_Os10g21170 LOC_Os10g21380
LOC_Os10g21390 LOC_Os10g21470 LOC_Os10g21479 LOC_Os10g21500 LOC_Os10g21540 LOC_Os10g21550 LOC_Os10g21560 LOC_Os10g21620 LOC_Os10g21660 LOC_Os10g21690 LOC_Os10g21720 LOC_Os10g21790 LOC_Os10g21890 LOC_Os10g21920 LOC_Os10g21950 LOC_Os10g21970 LOC_Os10g22070 LOC_Os10g22080 LOC_Os10g22100 LOC_Os10g22130 LOC_Os10g22150 LOC_Os10g22170 LOC_Os10g22190 LOC_Os10g22330 LOC_Os10g22362
LOC_Os10g22370 LOC_Os10g22380 LOC_Os10g22394 LOC_Os10g22450 LOC_Os10g22540 LOC_Os10g22680 LOC_Os10g22700 LOC_Os10g22770 LOC_Os10g22850 LOC_Os10g22900 LOC_Os10g22910 LOC_Os10g22930 LOC_Os10g22960 LOC_Os10g22970 LOC_Os10g22980 LOC_Os10g22990 LOC_Os10g23204 LOC_Os10g23220 LOC_Os10g23230 LOC_Os10g23280 LOC_Os10g23300 LOC_Os10g23310 LOC_Os10g23320 LOC_Os10g23840 LOC_Os10g23884
LOC_Os10g23940 LOC_Os10g23980 LOC_Os10g24000 LOC_Os10g24030 LOC_Os10g24070 LOC_Os10g24090 LOC_Os10g24100 LOC_Os10g24110 LOC_Os10g24180 LOC_Os10g24190 LOC_Os10g24200 LOC_Os10g24240 LOC_Os10g24260 LOC_Os10g24300 LOC_Os10g24310 LOC_Os10g24330 LOC_Os10g24450 LOC_Os10g24480 LOC_Os10g24510 LOC_Os10g24580 LOC_Os10g24640 LOC_Os10g24680 LOC_Os10g24780 LOC_Os10g24830 LOC_Os10g24850
LOC_Os10g24860 LOC_Os10g24880 LOC_Os10g24970 LOC_Os10g25110 LOC_Os10g25160 LOC_Os10g25170 LOC_Os10g25200 LOC_Os10g25210 LOC_Os10g25220 LOC_Os10g25260 LOC_Os10g25340 LOC_Os10g25349 LOC_Os10g25430 LOC_Os10g25590 LOC_Os10g25600 LOC_Os10g25660 LOC_Os10g25670 LOC_Os10g25680 LOC_Os10g25690 LOC_Os10g25740 LOC_Os10g25800 LOC_Os10g25810 LOC_Os10g25830 LOC_Os10g25980 LOC_Os10g25990
LOC_Os10g26000 LOC_Os10g26020 LOC_Os10g26040 LOC_Os10g26070 LOC_Os10g26100 LOC_Os10g26110 LOC_Os10g26140 LOC_Os10g26145 LOC_Os10g26164 LOC_Os10g26180 LOC_Os10g26220 LOC_Os10g26230 LOC_Os10g26240 LOC_Os10g26260 LOC_Os10g26280 LOC_Os10g26290 LOC_Os10g26330 LOC_Os10g26340 LOC_Os10g26440 LOC_Os10g26480 LOC_Os10g26510 LOC_Os10g26540 LOC_Os10g26550 LOC_Os10g26570 LOC_Os10g26590
LOC_Os10g26600 LOC_Os10g26610 LOC_Os10g26630 LOC_Os10g26650 LOC_Os10g26660 LOC_Os10g26670 LOC_Os10g26700 LOC_Os10g26710 LOC_Os10g26730 LOC_Os10g26750 LOC_Os10g26830 LOC_Os10g26850 LOC_Os10g26859 LOC_Os10g26930 LOC_Os10g27000 LOC_Os10g27060 LOC_Os10g27120 LOC_Os10g27174 LOC_Os10g27180 LOC_Os10g27190 LOC_Os10g27260 LOC_Os10g27274 LOC_Os10g27300 LOC_Os10g27330 LOC_Os10g27340
LOC_Os10g27350 LOC_Os10g27360 LOC_Os10g27400 LOC_Os10g27430 LOC_Os10g27450 LOC_Os10g27470 LOC_Os10g27990 LOC_Os10g28020 LOC_Os10g28060 LOC_Os10g28094 LOC_Os10g28130 LOC_Os10g28150 LOC_Os10g28210 LOC_Os10g28230 LOC_Os10g28250 LOC_Os10g28260 LOC_Os10g28280 LOC_Os10g28290 LOC_Os10g28330 LOC_Os10g28380 LOC_Os10g28400 LOC_Os10g28410 LOC_Os10g28460 LOC_Os10g28550 LOC_Os10g28560
LOC_Os10g28640 LOC_Os10g28750 LOC_Os10g28790 LOC_Os10g28810 LOC_Os10g28820 LOC_Os10g28830 LOC_Os10g28840 LOC_Os10g28860 LOC_Os10g28890 LOC_Os10g28914 LOC_Os10g28960 LOC_Os10g28990 LOC_Os10g29000 LOC_Os10g29020 LOC_Os10g29040 LOC_Os10g29060 LOC_Os10g29100 LOC_Os10g29130 LOC_Os10g29150 LOC_Os10g29210 LOC_Os10g29220 LOC_Os10g29240 LOC_Os10g29274 LOC_Os10g29290 LOC_Os10g29320
LOC_Os10g29330 LOC_Os10g29380 LOC_Os10g29410 LOC_Os10g29420 LOC_Os10g29440 LOC_Os10g29495 LOC_Os10g29502 LOC_Os10g29570 LOC_Os10g29580 LOC_Os10g29610 LOC_Os10g29630 LOC_Os10g29650 LOC_Os10g29660 LOC_Os10g29670 LOC_Os10g29690 LOC_Os10g29720 LOC_Os10g29750 LOC_Os10g29790 LOC_Os10g29810 LOC_Os10g29830 LOC_Os10g29880 LOC_Os10g29900 LOC_Os10g29920 LOC_Os10g29940 LOC_Os10g29960
LOC_Os10g30040 LOC_Os10g30070 LOC_Os10g30080 LOC_Os10g30130 LOC_Os10g30156 LOC_Os10g30170 LOC_Os10g30190 LOC_Os10g30200 LOC_Os10g30210 LOC_Os10g30270 LOC_Os10g30300 LOC_Os10g30310 LOC_Os10g30350 LOC_Os10g30420 LOC_Os10g30490 LOC_Os10g30550 LOC_Os10g30580 LOC_Os10g30590 LOC_Os10g30610 LOC_Os10g30620 LOC_Os10g30640 LOC_Os10g30680 LOC_Os10g30719 LOC_Os10g30750 LOC_Os10g30760
LOC_Os10g30770 LOC_Os10g30820 LOC_Os10g30850 LOC_Os10g30860 LOC_Os10g30880 LOC_Os10g30900 LOC_Os10g30944 LOC_Os10g30951 LOC_Os10g30960 LOC_Os10g31030 LOC_Os10g31050 LOC_Os10g31070 LOC_Os10g31110 LOC_Os10g31240 LOC_Os10g31280 LOC_Os10g31310 LOC_Os10g31340 LOC_Os10g31350 LOC_Os10g31360 LOC_Os10g31600 LOC_Os10g31650 LOC_Os10g31700 LOC_Os10g31740 LOC_Os10g31750 LOC_Os10g31760
LOC_Os10g31770 LOC_Os10g31780 LOC_Os10g31790 LOC_Os10g31840 LOC_Os10g31850 LOC_Os10g31864 LOC_Os10g31900 LOC_Os10g31940 LOC_Os10g31970 LOC_Os10g32020 LOC_Os10g32050 LOC_Os10g32060 LOC_Os10g32070 LOC_Os10g32100 LOC_Os10g32110 LOC_Os10g32150 LOC_Os10g32190 LOC_Os10g32240 LOC_Os10g32280 LOC_Os10g32300 LOC_Os10g32348 LOC_Os10g32420 LOC_Os10g32444 LOC_Os10g32500 LOC_Os10g32570
LOC_Os10g32580 LOC_Os10g32620 LOC_Os10g32690 LOC_Os10g32740 LOC_Os10g32750 LOC_Os10g32780 LOC_Os10g32790 LOC_Os10g32820 LOC_Os10g32830 LOC_Os10g32850 LOC_Os10g32860 LOC_Os10g32880 LOC_Os10g32920 LOC_Os10g32940 LOC_Os10g32960 LOC_Os10g32970 LOC_Os10g33070 LOC_Os10g33230 LOC_Os10g33240 LOC_Os10g33275 LOC_Os10g33290 LOC_Os10g33420 LOC_Os10g33460 LOC_Os10g33500 LOC_Os10g33520
LOC_Os10g33530 LOC_Os10g33550 LOC_Os10g33570 LOC_Os10g33600 LOC_Os10g33620 LOC_Os10g33660 LOC_Os10g33700 LOC_Os10g33710 LOC_Os10g33770 LOC_Os10g33780 LOC_Os10g33790 LOC_Os10g33820 LOC_Os10g33840 LOC_Os10g33850 LOC_Os10g33862 LOC_Os10g33874 LOC_Os10g33910 LOC_Os10g33970 LOC_Os10g33980 LOC_Os10g34010 LOC_Os10g34030 LOC_Os10g34071 LOC_Os10g34083 LOC_Os10g34130 LOC_Os10g34170
LOC_Os10g34180 LOC_Os10g34200 LOC_Os10g34220 LOC_Os10g34270 LOC_Os10g34280 LOC_Os10g34290 LOC_Os10g34350 LOC_Os10g34370 LOC_Os10g34430 LOC_Os10g34440 LOC_Os10g34450 LOC_Os10g34470 LOC_Os10g34490 LOC_Os10g34540 LOC_Os10g34570 LOC_Os10g34602 LOC_Os10g34650 LOC_Os10g34660 LOC_Os10g34670 LOC_Os10g34710 LOC_Os10g34740 LOC_Os10g34750 LOC_Os10g34770 LOC_Os10g34790 LOC_Os10g34810
LOC_Os10g34820 LOC_Os10g34884 LOC_Os10g34890 LOC_Os10g34902 LOC_Os10g34960 LOC_Os10g34990 LOC_Os10g35000 LOC_Os10g35010 LOC_Os10g35040 LOC_Os10g35060 LOC_Os10g35070 LOC_Os10g35130 LOC_Os10g35140 LOC_Os10g35150 LOC_Os10g35160 LOC_Os10g35170 LOC_Os10g35190 LOC_Os10g35210 LOC_Os10g35250 LOC_Os10g35270 LOC_Os10g35280 LOC_Os10g35320 LOC_Os10g35424 LOC_Os10g35550 LOC_Os10g35580
LOC_Os10g35630 LOC_Os10g35650 LOC_Os10g35680 LOC_Os10g35690 LOC_Os10g35710 LOC_Os10g35720 LOC_Os10g35730 LOC_Os10g35780 LOC_Os10g35920 LOC_Os10g35940 LOC_Os10g35950 LOC_Os10g35980 LOC_Os10g36020 LOC_Os10g36030 LOC_Os10g36060 LOC_Os10g36070 LOC_Os10g36090 LOC_Os10g36100 LOC_Os10g36110 LOC_Os10g36130 LOC_Os10g36180 LOC_Os10g36190 LOC_Os10g36210 LOC_Os10g36229 LOC_Os10g36250
LOC_Os10g36270 LOC_Os10g36310 LOC_Os10g36320 LOC_Os10g36340 LOC_Os10g36390 LOC_Os10g36440 LOC_Os10g36470 LOC_Os10g36480 LOC_Os10g36490 LOC_Os10g36500 LOC_Os10g36510 LOC_Os10g36580 LOC_Os10g36610 LOC_Os10g36680 LOC_Os10g36710 LOC_Os10g36729 LOC_Os10g36750 LOC_Os10g36760 LOC_Os10g36810 LOC_Os10g36860 LOC_Os10g37010 LOC_Os10g37034 LOC_Os10g37060 LOC_Os10g37079 LOC_Os10g37230
LOC_Os10g37400 LOC_Os10g37410 LOC_Os10g37468 LOC_Os10g37490 LOC_Os10g37520 LOC_Os10g37604 LOC_Os10g37610 LOC_Os10g37620 LOC_Os10g37640 LOC_Os10g37650 LOC_Os10g37660 LOC_Os10g37670 LOC_Os10g37680 LOC_Os10g37700 LOC_Os10g37710 LOC_Os10g37770 LOC_Os10g37840 LOC_Os10g37850 LOC_Os10g37920 LOC_Os10g37960 LOC_Os10g37980 LOC_Os10g37990 LOC_Os10g38000 LOC_Os10g38100 LOC_Os10g38130
LOC_Os10g38314 LOC_Os10g38386 LOC_Os10g38420 LOC_Os10g38440 LOC_Os10g38520 LOC_Os10g38550 LOC_Os10g38580 LOC_Os10g38630 LOC_Os10g38680 LOC_Os10g38770 LOC_Os10g38850 LOC_Os10g38860 LOC_Os10g38870 LOC_Os10g38920 LOC_Os10g38930 LOC_Os10g38970 LOC_Os10g39060 LOC_Os10g39084 LOC_Os10g39110 LOC_Os10g39160 LOC_Os10g39190 LOC_Os10g39210 LOC_Os10g39230 LOC_Os10g39310 LOC_Os10g39460
LOC_Os10g39489 LOC_Os10g39500 LOC_Os10g39510 LOC_Os10g39520 LOC_Os10g39530 LOC_Os10g39590 LOC_Os10g39600 LOC_Os10g39690 LOC_Os10g39740 LOC_Os10g39744 LOC_Os10g39760 LOC_Os10g39790 LOC_Os10g39800 LOC_Os10g39830 LOC_Os10g39850 LOC_Os10g39860 LOC_Os10g39870 LOC_Os10g39880 LOC_Os10g39900 LOC_Os10g39990 LOC_Os10g40010 LOC_Os10g40060 LOC_Os10g40070 LOC_Os10g40080 LOC_Os10g40120
LOC_Os10g40160 LOC_Os10g40190 LOC_Os10g40200 LOC_Os10g40210 LOC_Os10g40220 LOC_Os10g40240 LOC_Os10g40280 LOC_Os10g40290 LOC_Os10g40300 LOC_Os10g40324 LOC_Os10g40390 LOC_Os10g40400 LOC_Os10g40410 LOC_Os10g40450 LOC_Os10g40490 LOC_Os10g40530 LOC_Os10g40540 LOC_Os10g40550 LOC_Os10g40555 LOC_Os10g40559 LOC_Os10g40584 LOC_Os10g40590 LOC_Os10g40600 LOC_Os10g40610 LOC_Os10g40650
LOC_Os10g40780 LOC_Os10g40790 LOC_Os10g40820 LOC_Os10g40824 LOC_Os10g40900 LOC_Os10g40920 LOC_Os10g41030 LOC_Os10g41050 LOC_Os10g41070 LOC_Os10g41090 LOC_Os10g41110 LOC_Os10g41120 LOC_Os10g41190 LOC_Os10g41220 LOC_Os10g41270 LOC_Os10g41280 LOC_Os10g41360 LOC_Os10g41420 LOC_Os10g41440 LOC_Os10g41450 LOC_Os10g41460 LOC_Os10g41470 LOC_Os10g41490 LOC_Os10g41510 LOC_Os10g41534
LOC_Os10g41660 LOC_Os10g41730 LOC_Os10g41740 LOC_Os10g41770 LOC_Os10g41790 LOC_Os10g41810 LOC_Os10g41829 LOC_Os10g41850 LOC_Os10g41880 LOC_Os10g41940 LOC_Os10g42060 LOC_Os10g42080 LOC_Os10g42090 LOC_Os10g42170 LOC_Os10g42210 LOC_Os10g42220 LOC_Os10g42250 LOC_Os10g42270 LOC_Os10g42280 LOC_Os10g42404 LOC_Os10g42439 LOC_Os10g42448 LOC_Os10g42460 LOC_Os10g42480 LOC_Os10g42490
LOC_Os10g42500 LOC_Os10g42510 LOC_Os10g42520 LOC_Os10g42540 LOC_Os10g42610 LOC_Os10g42660 LOC_Os10g42730 LOC_Os10g42750 LOC_Os10g42760 LOC_Os10g42800 LOC_Os10g42940 LOC_Os10g42950 LOC_Os10g42970 LOC_Os10g42980 LOC_Os10g43020 LOC_Os11g01010 LOC_Os11g01074 LOC_Os11g01090 LOC_Os11g01210 LOC_Os11g01220 LOC_Os11g01230 LOC_Os11g01240 LOC_Os11g01350 LOC_Os11g01400 LOC_Os11g01410
LOC_Os11g01420 LOC_Os11g01470 LOC_Os11g01520 LOC_Os11g01540 LOC_Os11g01594 LOC_Os11g01700 LOC_Os11g01710 LOC_Os11g01800 LOC_Os11g01860 LOC_Os11g01869 LOC_Os11g01890 LOC_Os11g02000 LOC_Os11g02020 LOC_Os11g02090 LOC_Os11g02140 LOC_Os11g02200 LOC_Os11g02220 LOC_Os11g02230 LOC_Os11g02320 LOC_Os11g02410 LOC_Os11g02480 LOC_Os11g02490 LOC_Os11g02510 LOC_Os11g02600 LOC_Os11g02650
LOC_Os11g02660 LOC_Os11g02680 LOC_Os11g02700 LOC_Os11g02740 LOC_Os11g02760 LOC_Os11g02770 LOC_Os11g02774 LOC_Os11g02790 LOC_Os11g02800 LOC_Os11g02810 LOC_Os11g02830 LOC_Os11g02920 LOC_Os11g02930 LOC_Os11g02940 LOC_Os11g03080 LOC_Os11g03130 LOC_Os11g03140 LOC_Os11g03180 LOC_Os11g03190 LOC_Os11g03200 LOC_Os11g03320 LOC_Os11g03400 LOC_Os11g03410 LOC_Os11g03430 LOC_Os11g03450
LOC_Os11g03460 LOC_Os11g03500 LOC_Os11g03530 LOC_Os11g03610 LOC_Os11g03650 LOC_Os11g03690 LOC_Os11g03734 LOC_Os11g03760 LOC_Os11g03820 LOC_Os11g03850 LOC_Os11g03900 LOC_Os11g04050 LOC_Os11g04060 LOC_Os11g04070 LOC_Os11g04130 LOC_Os11g04174 LOC_Os11g04200 LOC_Os11g04220 LOC_Os11g04280 LOC_Os11g04281 LOC_Os11g04295 LOC_Os11g04330 LOC_Os11g04370 LOC_Os11g04380 LOC_Os11g04440
LOC_Os11g04470 LOC_Os11g04520 LOC_Os11g04570 LOC_Os11g04580 LOC_Os11g04590 LOC_Os11g04650 LOC_Os11g04710 LOC_Os11g04730 LOC_Os11g04740 LOC_Os11g04760 LOC_Os11g04810 LOC_Os11g04850 LOC_Os11g04890 LOC_Os11g04900 LOC_Os11g04940 LOC_Os11g04950 LOC_Os11g04954 LOC_Os11g04960 LOC_Os11g05050 LOC_Os11g05130 LOC_Os11g05150 LOC_Os11g05170 LOC_Os11g05180 LOC_Os11g05190 LOC_Os11g05230
LOC_Os11g05280 LOC_Os11g05310 LOC_Os11g05320 LOC_Os11g05340 LOC_Os11g05350 LOC_Os11g05360 LOC_Os11g05370 LOC_Os11g05420 LOC_Os11g05440 LOC_Os11g05450 LOC_Os11g05460 LOC_Os11g05500 LOC_Os11g05562 LOC_Os11g05590 LOC_Os11g05640 LOC_Os11g05690 LOC_Os11g05730 LOC_Os11g05850 LOC_Os11g05930 LOC_Os11g05940 LOC_Os11g05970 LOC_Os11g05980 LOC_Os11g06000 LOC_Os11g06030 LOC_Os11g06040
LOC_Os11g06070 LOC_Os11g06090 LOC_Os11g06170 LOC_Os11g06200 LOC_Os11g06220 LOC_Os11g06230 LOC_Os11g06310 LOC_Os11g06320 LOC_Os11g06330 LOC_Os11g06350 LOC_Os11g06360 LOC_Os11g06370 LOC_Os11g06410 LOC_Os11g06420 LOC_Os11g06440 LOC_Os11g06520 LOC_Os11g06540 LOC_Os11g06590 LOC_Os11g06595 LOC_Os11g06670 LOC_Os11g06680 LOC_Os11g06690 LOC_Os11g06710 LOC_Os11g06740 LOC_Os11g06780
LOC_Os11g06810 LOC_Os11g06850 LOC_Os11g06860 LOC_Os11g06870 LOC_Os11g06930 LOC_Os11g06940 LOC_Os11g06950 LOC_Os11g06970 LOC_Os11g07030 LOC_Os11g07070 LOC_Os11g07090 LOC_Os11g07230 LOC_Os11g07290 LOC_Os11g07300 LOC_Os11g07320 LOC_Os11g07330 LOC_Os11g07340 LOC_Os11g07350 LOC_Os11g07370 LOC_Os11g07380 LOC_Os11g07410 LOC_Os11g07420 LOC_Os11g07450 LOC_Os11g07470 LOC_Os11g07480
LOC_Os11g07490 LOC_Os11g07500 LOC_Os11g07510 LOC_Os11g07530 LOC_Os11g07540 LOC_Os11g07550 LOC_Os11g07590 LOC_Os11g07600 LOC_Os11g07620 LOC_Os11g07640 LOC_Os11g07650 LOC_Os11g07660 LOC_Os11g07690 LOC_Os11g07700 LOC_Os11g07710 LOC_Os11g07870 LOC_Os11g07940 LOC_Os11g08050 LOC_Os11g08060 LOC_Os11g08090 LOC_Os11g08180 LOC_Os11g08225 LOC_Os11g08240 LOC_Os11g08250 LOC_Os11g08260
LOC_Os11g08290 LOC_Os11g08330 LOC_Os11g08360 LOC_Os11g08410 LOC_Os11g08420 LOC_Os11g08440 LOC_Os11g08460 LOC_Os11g08470 LOC_Os11g08480 LOC_Os11g08520 LOC_Os11g08590 LOC_Os11g08610 LOC_Os11g08640 LOC_Os11g08670 LOC_Os11g08740 LOC_Os11g08760 LOC_Os11g08780 LOC_Os11g08850 LOC_Os11g08880 LOC_Os11g08940 LOC_Os11g08950 LOC_Os11g08970 LOC_Os11g08980 LOC_Os11g09070 LOC_Os11g09080
LOC_Os11g09100 LOC_Os11g09140 LOC_Os11g09170 LOC_Os11g09190 LOC_Os11g09200 LOC_Os11g09210 LOC_Os11g09220 LOC_Os11g09360 LOC_Os11g09375 LOC_Os11g09395 LOC_Os11g09450 LOC_Os11g09474 LOC_Os11g09510 LOC_Os11g09530 LOC_Os11g09560 LOC_Os11g09580 LOC_Os11g09630 LOC_Os11g09650 LOC_Os11g09670 LOC_Os11g09700 LOC_Os11g09740 LOC_Os11g09770 LOC_Os11g09800 LOC_Os11g09850 LOC_Os11g09970
LOC_Os11g09979 LOC_Os11g10000 LOC_Os11g10200 LOC_Os11g10230 LOC_Os11g10300 LOC_Os11g10330 LOC_Os11g10340 LOC_Os11g10420 LOC_Os11g10434 LOC_Os11g10480 LOC_Os11g10500 LOC_Os11g10530 LOC_Os11g10540 LOC_Os11g10560 LOC_Os11g10650 LOC_Os11g10740 LOC_Os11g10830 LOC_Os11g10850 LOC_Os11g10880 LOC_Os11g10970 LOC_Os11g11030 LOC_Os11g11040 LOC_Os11g11090 LOC_Os11g11120 LOC_Os11g11140
LOC_Os11g11180 LOC_Os11g11230 LOC_Os11g11240 LOC_Os11g11270 LOC_Os11g11320 LOC_Os11g11340 LOC_Os11g11350 LOC_Os11g11390 LOC_Os11g11400 LOC_Os11g11460 LOC_Os11g11500 LOC_Os11g11520 LOC_Os11g11540 LOC_Os11g11590 LOC_Os11g11600 LOC_Os11g11650 LOC_Os11g11680 LOC_Os11g11720 LOC_Os11g11730 LOC_Os11g11750 LOC_Os11g11890 LOC_Os11g12110 LOC_Os11g12160 LOC_Os11g12170 LOC_Os11g12190
LOC_Os11g12350 LOC_Os11g12390 LOC_Os11g12430 LOC_Os11g12460 LOC_Os11g12520 LOC_Os11g12590 LOC_Os11g12770 LOC_Os11g12800 LOC_Os11g13400 LOC_Os11g13420 LOC_Os11g13480 LOC_Os11g13500 LOC_Os11g13520 LOC_Os11g13530 LOC_Os11g13540 LOC_Os11g13570 LOC_Os11g13620 LOC_Os11g13630 LOC_Os11g13640 LOC_Os11g13680 LOC_Os11g13694 LOC_Os11g13710 LOC_Os11g13720 LOC_Os11g13730 LOC_Os11g13770
LOC_Os11g13820 LOC_Os11g13830 LOC_Os11g13840 LOC_Os11g13940 LOC_Os11g13980 LOC_Os11g14000 LOC_Os11g14020 LOC_Os11g14030 LOC_Os11g14060 LOC_Os11g14170 LOC_Os11g14220 LOC_Os11g14230 LOC_Os11g14240 LOC_Os11g14250 LOC_Os11g14290 LOC_Os11g14300 LOC_Os11g14310 LOC_Os11g14370 LOC_Os11g14390 LOC_Os11g14400 LOC_Os11g14410 LOC_Os11g14670 LOC_Os11g14690 LOC_Os11g14730 LOC_Os11g14740
LOC_Os11g14750 LOC_Os11g14810 LOC_Os11g14860 LOC_Os11g14930 LOC_Os11g14950 LOC_Os11g14980 LOC_Os11g14990 LOC_Os11g15000 LOC_Os11g15020 LOC_Os11g15100 LOC_Os11g15130 LOC_Os11g15240 LOC_Os11g15250 LOC_Os11g15320 LOC_Os11g15360 LOC_Os11g15470 LOC_Os11g15570 LOC_Os11g15580 LOC_Os11g15590 LOC_Os11g15610 LOC_Os11g15710 LOC_Os11g15720 LOC_Os11g16250 LOC_Os11g16280 LOC_Os11g16290
LOC_Os11g16300 LOC_Os11g16350 LOC_Os11g16360 LOC_Os11g16370 LOC_Os11g16400 LOC_Os11g16420 LOC_Os11g16430 LOC_Os11g16440 LOC_Os11g16450 LOC_Os11g16470 LOC_Os11g16500 LOC_Os11g16540 LOC_Os11g16560 LOC_Os11g16590 LOC_Os11g16610 LOC_Os11g16800 LOC_Os11g16810 LOC_Os11g16990 LOC_Os11g17040 LOC_Os11g17060 LOC_Os11g17100 LOC_Os11g17220 LOC_Os11g17290 LOC_Os11g17320 LOC_Os11g17350
LOC_Os11g17360 LOC_Os11g17480 LOC_Os11g17490 LOC_Os11g17504 LOC_Os11g17520 LOC_Os11g17530 LOC_Os11g17560 LOC_Os11g17760 LOC_Os11g17790 LOC_Os11g17810 LOC_Os11g17870 LOC_Os11g17910 LOC_Os11g17990 LOC_Os11g18160 LOC_Os11g18250 LOC_Os11g18270 LOC_Os11g18280 LOC_Os11g18400 LOC_Os11g18520 LOC_Os11g18540 LOC_Os11g18610 LOC_Os11g18630 LOC_Os11g18740 LOC_Os11g18750 LOC_Os11g18780
LOC_Os11g18830 LOC_Os11g18880 LOC_Os11g18890 LOC_Os11g18980 LOC_Os11g18990 LOC_Os11g19030 LOC_Os11g19140 LOC_Os11g19170 LOC_Os11g19210 LOC_Os11g19250 LOC_Os11g19290 LOC_Os11g19320 LOC_Os11g19420 LOC_Os11g19454 LOC_Os11g19530 LOC_Os11g19690 LOC_Os11g19710 LOC_Os11g19810 LOC_Os11g19820 LOC_Os11g19864 LOC_Os11g19900 LOC_Os11g19930 LOC_Os11g19980 LOC_Os11g19990 LOC_Os11g20110
LOC_Os11g20140 LOC_Os11g20170 LOC_Os11g20179 LOC_Os11g20260 LOC_Os11g20310 LOC_Os11g20500 LOC_Os11g20530 LOC_Os11g20750 LOC_Os11g20760 LOC_Os11g21870 LOC_Os11g21890 LOC_Os11g21990 LOC_Os11g22090 LOC_Os11g22110 LOC_Os11g22130 LOC_Os11g22200 LOC_Os11g22230 LOC_Os11g22280 LOC_Os11g22290 LOC_Os11g22330 LOC_Os11g22360 LOC_Os11g22460 LOC_Os11g22540 LOC_Os11g22660 LOC_Os11g22710
LOC_Os11g22760 LOC_Os11g22870 LOC_Os11g23040 LOC_Os11g23080 LOC_Os11g23810 LOC_Os11g23850 LOC_Os11g24012 LOC_Os11g24080 LOC_Os11g24090 LOC_Os11g24210 LOC_Os11g24250 LOC_Os11g24290 LOC_Os11g24340 LOC_Os11g24420 LOC_Os11g24500 LOC_Os11g24550 LOC_Os11g24570 LOC_Os11g24590 LOC_Os11g24600 LOC_Os11g24610 LOC_Os11g24620 LOC_Os11g24680 LOC_Os11g24770 LOC_Os11g24800 LOC_Os11g24870
LOC_Os11g24920 LOC_Os11g25030 LOC_Os11g25060 LOC_Os11g25140 LOC_Os11g25220 LOC_Os11g25310 LOC_Os11g25370 LOC_Os11g25380 LOC_Os11g25470 LOC_Os11g25540 LOC_Os11g25640 LOC_Os11g25650 LOC_Os11g25750 LOC_Os11g25980 LOC_Os11g25990 LOC_Os11g26080 LOC_Os11g26130 LOC_Os11g26150 LOC_Os11g26160 LOC_Os11g26210 LOC_Os11g26240 LOC_Os11g26280 LOC_Os11g26290 LOC_Os11g26330 LOC_Os11g26350
LOC_Os11g26420 LOC_Os11g26530 LOC_Os11g26630 LOC_Os11g26660 LOC_Os11g26690 LOC_Os11g26730 LOC_Os11g26790 LOC_Os11g26795 LOC_Os11g26840 LOC_Os11g26850 LOC_Os11g26860 LOC_Os11g26870 LOC_Os11g26910 LOC_Os11g26920 LOC_Os11g26930 LOC_Os11g26950 LOC_Os11g26990 LOC_Os11g27030 LOC_Os11g27120 LOC_Os11g27300 LOC_Os11g27380 LOC_Os11g27390 LOC_Os11g27530 LOC_Os11g27660 LOC_Os11g27680
LOC_Os11g27840 LOC_Os11g27920 LOC_Os11g27980 LOC_Os11g28210 LOC_Os11g28320 LOC_Os11g28390 LOC_Os11g28430 LOC_Os11g28480 LOC_Os11g28510 LOC_Os11g28520 LOC_Os11g28560 LOC_Os11g28590 LOC_Os11g28690 LOC_Os11g28720 LOC_Os11g28740 LOC_Os11g28820 LOC_Os11g28830 LOC_Os11g28860 LOC_Os11g28900 LOC_Os11g28910 LOC_Os11g28920 LOC_Os11g28950 LOC_Os11g28980 LOC_Os11g28990 LOC_Os11g29190

Regulon: LOC_Os01g66590 targets
